One subsystem of EMBL GEMs Algoriphagus machipongonensis PR1, a genome-scale metabolic model of Algoriphagus machipongonensis PR1: 18 reactions and 13 genes.
The model file names no subsystems; reactions are grouped by the subsystem or pathway that their identifiers have in BiGG, VMH, KEGG or MetaCyc, so a group may be only a fragment of its pathway.

reaction | equation | compartment | EC | gene rule | PMID
Adenosylhomocysteinase | S-Adenosyl-L-homocysteine + H2O ⇌ Adenosine + L-Homocysteine | cytosol | 3.3.1.1 | WP_008202398.1 | -
Cystathionine beta synthase | L-Homocysteine + L-Serine → L-Cystathionine + H2O | cytosol | 4.2.1.22 | WP_008199274.1 | -
Cystathionine g lyase | L-Cystathionine + H2O → 2-Oxobutanoate + L-Cysteine + Ammonium | cytosol | 4.4.1.1 | WP_008202462.1 | -
Metb1 | L-Cysteine + O Acetyl L homoserine → Acetate + L-Cystathionine + H+ | cytosol | 2.5.1.48 | WP_008202462.1 | -
O-succinylhomoserine lyase (L-cysteine) | L-Cysteine + O-Succinyl-L-homoserine → L-Cystathionine + H+ + Succinate | cytosol | 2.5.1.48 | WP_008202462.1 or (WP_008199368.1 and WP_008202462.1) | -
Methionine synthase | 5-Methyltetrahydrofolate + L-Homocysteine → H+ + L-Methionine + 5,6,7,8-Tetrahydrofolate | cytosol | 2.1.1.13 | WP_008197666.1 or WP_040302833.1 | -
Methionine adenosyltransferase | ATP + H2O + L-Methionine → S-Adenosyl-L-methionine + Phosphate + Diphosphate | cytosol | 2.5.1.6 | WP_008198363.1 | -
Methionine g lyase | H2O + L-Methionine → 2-Oxobutanoate + Ammonium + Methanethiol | cytosol | 4.4.1.11 | WP_008199368.1 | -
Methionine oxidation (spontaneous) | Hydrogen peroxide + L-Methionine → H2O + L-Methionine Sulfoxide | cytosol | - | none (spontaneous) | -
L-methionine-S-oxide reductase | L-Methionine Sulfoxide + Reduced thioredoxin → H2O + L-Methionine + Oxidized thioredoxin | cytosol | 1.8.4.14 | WP_008200707.1 or (WP_008198754.1 and WP_008200707.1) or (WP_008199777.1 and WP_008200707.1) | -
Methionine oxidation 2 (spontaneous) | Hydrogen peroxide + L-Methionine → H2O + L-methionine-R-sulfoxide | cytosol | - | none (spontaneous) | -
L-methionine-R-sulfoxide reductase | L-methionine-R-sulfoxide + Reduced thioredoxin → H2O + L-Methionine + Oxidized thioredoxin | cytosol | 1.8.4.14 | WP_040303474.1 or (WP_008198754.1 and WP_040303474.1) or (WP_008199777.1 and WP_040303474.1) | -
METS | 5-Methyltetrahydrofolate + L-Homocysteine → L-Methionine + 5,6,7,8-Tetrahydrofolate | cytosol | 2.1.1.13 | WP_008197666.1 or WP_040302833.1 | -
Homoserine O trans acetylase | Acetyl-CoA + L-Homoserine ⇌ CoA + O Acetyl L homoserine | cytosol | 2.3.1.31 | WP_008200770.1 | -
O acetylhomoserine  thiol  lyase | Hydrogen sulfide + O Acetyl L homoserine → Acetate + H+ + L-Homocysteine | cytosol | 2.5.1.49 | WP_008200771.1 or WP_008202462.1 | -
Homoserine O-succinyltransferase | L-Homoserine + Succinyl-CoA → CoA + O-Succinyl-L-homoserine | cytosol | 2.3.1.46 | - | -
O-succinylhomoserine lyase (H2S) | Hydrogen sulfide + O-Succinyl-L-homoserine → H+ + L-Homocysteine + Succinate | cytosol | 2.5.1.48 | WP_008202462.1 | -
O succinylhomoserine lyase  elimination   reversible | H2O + O-Succinyl-L-homoserine → 2-Oxobutanoate + H+ + Ammonium + Succinate | cytosol | 4.2.99.9 | WP_008202462.1 or (WP_008199368.1 and WP_008202462.1) | -

Subsystem: Methionine Metabolism